# Homologous recombination - Flavobacterium bizetiae
KEGG pathway fbi03440
Organism: Flavobacterium bizetiae (Prokaryotes > Bacteria > Bacteroidota > Flavobacterium)
Derived from the reference map by orthology, which does not show that the pathway is active here.
Class: Genetic Information Processing > Replication and repair

Genes:
  recJ (L0669_03105): single-stranded-DNA-specific exonuclease RecJ [K07462; EC 3.1.-.-]
  ssb (L0669_04560): single-stranded DNA-binding protein [K03111]
  ssb (L0669_07940): single-stranded DNA-binding protein [K03111]
  L0669_01130: DNA replication/repair protein RecF [K03629]
  recO (L0669_03575): DNA repair protein RecO [K03584]
  recR (L0669_01820): recombination mediator RecR [K06187]
  recA (L0669_05050): recombinase RecA [K03553]
  polA (L0669_08380): DNA polymerase I [K02335; EC 2.7.7.7]
  ruvA (L0669_08570): Holliday junction branch migration protein RuvA [K03550]
  ruvB (L0669_08520): Holliday junction branch migration DNA helicase RuvB [K03551; EC 5.6.2.4]
  ruvC (L0669_07090): crossover junction endodeoxyribonuclease RuvC [K01159; EC 3.1.21.10]
  recG (L0669_16185): ATP-dependent DNA helicase RecG [K03655; EC 5.6.2.4]
  dnaE (L0669_06720): DNA polymerase III subunit alpha [K02337; EC 2.7.7.7]
  dnaN (L0669_17565): DNA polymerase III subunit beta [K02338; EC 2.7.7.7]
  dnaX (L0669_20150): DNA polymerase III subunit gamma/tau [K02343; EC 2.7.7.7]
  holA (L0669_16275): DNA polymerase III subunit delta [K02340; EC 2.7.7.7]
  L0669_05035: DNA polymerase III subunit delta' [K02341; EC 2.7.7.7]
  L0669_10140: 3'-5' exonuclease [K02342; EC 2.7.7.7]
  L0669_10345: GIY-YIG nuclease family protein [K02342; EC 2.7.7.7]
  L0669_12840: 3'-5' exonuclease [K02342; EC 2.7.7.7]
  L0669_14100: GIY-YIG nuclease family protein [K02342; EC 2.7.7.7]
  L0669_16555: 3'-5' exonuclease [K02342; EC 2.7.7.7]
  L0669_23245: 3'-5' exonuclease [K02342; EC 2.7.7.7]
  priA (L0669_13940): primosomal protein N' [K04066; EC 5.6.2.4]
